Glycerol degradation via glycerol kinase pathway in Penicillium steckii

Class: Polyol metabolism. Proteins placed by automatic annotation (unreviewed entries).

Other members. Genes: PENSTE_c009G05697 (A0A1V6T9D3), PENSTE_c009G03873 (A0A1V6TAM8)
